Toluene degradation - Methylotenera mobilis
KEGG pathway mmb00623
Organism: Methylotenera mobilis (Prokaryotes > Bacteria > Betaproteobacteria > Methylotenera)
Derived from the reference map by orthology, which does not show that the pathway is active here.
Class: Metabolism > Xenobiotics biodegradation and metabolism

## Reactions
3-Chloro-2-methyldienelactone => 3-Chloro-2-methylmaleylacetate. 3-Chloro-2-methyldienelactone + H2O <=> 3-Chloro-2-methylmaleylacetate (R09220, EC 3.1.1.45). Catalysed by carboxymethylenebutenolidase: Mmol_2306.
2-Chloro-5-methyl-cis-dienelactone => 2-Chloro-5-methylmaleylacetate. 2-Chloro-5-methyl-cis-dienelactone + H2O <=> 2-Chloro-5-methylmaleylacetate (R09222, EC 3.1.1.45). Catalysed by carboxymethylenebutenolidase: Mmol_2306.
